# Aminoacyl-tRNA biosynthesis - Corynebacterium choanae
KEGG pathway ccho00970
Organism: Corynebacterium choanae (Prokaryotes > Bacteria > Actinomycetota > Corynebacterium)
Derived from the reference map by orthology, which does not show that the pathway is active here.
Class: Genetic Information Processing > Translation

Reactions
L-Tyrosine => L-Tyrosyl-tRNA(Tyr). ATP + L-Tyrosine + tRNA(Tyr) <=> AMP + Diphosphate + L-Tyrosyl-tRNA(Tyr) (R02918, EC 6.1.1.1). Catalysed by tyrosyl-tRNA synthetase: tyrS (CCHOA_05360).
L-Alanine => L-Alanyl-tRNA. ATP + L-Alanine + tRNA(Ala) <=> AMP + Diphosphate + L-Alanyl-tRNA (R03038, EC 6.1.1.7). Catalysed by alanyl-tRNA synthetase: alaS (CCHOA_06400).
L-Arginine => L-Arginyl-tRNA(Arg). ATP + L-Arginine + tRNA(Arg) <=> AMP + Diphosphate + L-Arginyl-tRNA(Arg) (R03646, EC 6.1.1.19). Catalysed by arginyl-tRNA synthetase: argS (CCHOA_04470).
L-Asparaginyl-tRNA(Asn) => L-Aspartyl-tRNA(Asn). L-Asparaginyl-tRNA(Asn) + L-Glutamate + Orthophosphate + ADP <=> L-Aspartyl-tRNA(Asn) + L-Glutamine + ATP + H2O (R04212, EC 6.3.5.6). Catalysed by aspartyl-tRNA(Asn)/glutamyl-tRNA(Gln) amidotransferase subunit A: gatA (CCHOA_04775); aspartyl-tRNA(Asn)/glutamyl-tRNA(Gln) amidotransferase subunit B: gatB (CCHOA_04805); aspartyl-tRNA(Asn)/glutamyl-tRNA(Gln) amidotransferase subunit C: gatC (CCHOA_04770).
L-Cysteine => L-Cysteinyl-tRNA(Cys). ATP + L-Cysteine + tRNA(Cys) <=> AMP + Diphosphate + L-Cysteinyl-tRNA(Cys) (R03650, EC 6.1.1.16). Catalysed by cysteinyl-tRNA synthetase: cysS (CCHOA_01700).
Glutaminyl-tRNA => L-Glutamyl-tRNA(Gln). Glutaminyl-tRNA + L-Glutamate + Orthophosphate + ADP <=> L-Glutamyl-tRNA(Gln) + L-Glutamine + ATP + H2O (R03905, EC 6.3.5.7). Catalysed by aspartyl-tRNA(Asn)/glutamyl-tRNA(Gln) amidotransferase subunit A: gatA; aspartyl-tRNA(Asn)/glutamyl-tRNA(Gln) amidotransferase subunit B: gatB; aspartyl-tRNA(Asn)/glutamyl-tRNA(Gln) amidotransferase subunit C: gatC.
Glycine => Glycyl-tRNA(Gly). ATP + Glycine + tRNA(Gly) <=> AMP + Diphosphate + Glycyl-tRNA(Gly) (R03654, EC 6.1.1.14). Catalysed by glycyl-tRNA synthetase: glyQS (CCHOA_08320).
L-Histidine => L-Histidyl-tRNA(His). ATP + L-Histidine + tRNA(His) <=> AMP + Diphosphate + L-Histidyl-tRNA(His) (R03655, EC 6.1.1.21). Catalysed by histidyl-tRNA synthetase: hisS (CCHOA_06440).
L-Isoleucine => L-Isoleucyl-tRNA(Ile). ATP + L-Isoleucine + tRNA(Ile) <=> AMP + Diphosphate + L-Isoleucyl-tRNA(Ile) (R03656, EC 6.1.1.5). Catalysed by isoleucyl-tRNA synthetase: ileS (CCHOA_07725).
L-Leucine => L-Leucyl-tRNA. ATP + L-Leucine + tRNA(Leu) <=> AMP + Diphosphate + L-Leucyl-tRNA (R03657, EC 6.1.1.4). Catalysed by leucyl-tRNA synthetase: leuS (CCHOA_11565).
L-Lysine => L-Lysyl-tRNA. ATP + L-Lysine + tRNA(Lys) <=> AMP + Diphosphate + L-Lysyl-tRNA (R03658, EC 6.1.1.6). Catalysed by lysyl-tRNA synthetase, class II: lysX1 (CCHOA_01215), lysX2 (CCHOA_01645).
L-Methionine => L-Methionyl-tRNA. ATP + L-Methionine + tRNA(Met) <=> AMP + Diphosphate + L-Methionyl-tRNA (R03659, EC 6.1.1.10). Catalysed by methionyl-tRNA synthetase: metG (CCHOA_03550).
L-Methionyl-tRNA + 10-Formyltetrahydrofolate <=> Tetrahydrofolate + N-Formylmethionyl-tRNA (R03940, EC 2.1.2.9). Catalysed by methionyl-tRNA formyltransferase: fmt (CCHOA_06245).
L-Phenylalanine => L-Phenylalanyl-tRNA(Phe). ATP + L-Phenylalanine + tRNA(Phe) <=> AMP + Diphosphate + L-Phenylalanyl-tRNA(Phe) (R03660, EC 6.1.1.20). Catalysed by phenylalanyl-tRNA synthetase alpha chain: pheS (CCHOA_05285); phenylalanyl-tRNA synthetase beta chain: pheT (CCHOA_05290).
L-Proline => L-Prolyl-tRNA(Pro). ATP + L-Proline + tRNA(Pro) <=> AMP + Diphosphate + L-Prolyl-tRNA(Pro) (R03661, EC 6.1.1.15). Catalysed by prolyl-tRNA synthetase: proS (CCHOA_07175).
L-Serine => L-Seryl-tRNA(Ser). ATP + L-Serine + tRNA(Ser) <=> AMP + Diphosphate + L-Seryl-tRNA(Ser) (R03662, EC 6.1.1.11). Catalysed by seryl-tRNA synthetase: serS (CCHOA_00560).
L-Threonine => L-Threonyl-tRNA(Thr). ATP + L-Threonine + tRNA(Thr) <=> AMP + Diphosphate + L-Threonyl-tRNA(Thr) (R03663, EC 6.1.1.3). Catalysed by threonyl-tRNA synthetase: thrS (CCHOA_06575).
L-Tryptophan => L-Tryptophanyl-tRNA(Trp). ATP + L-Tryptophan + tRNA(Trp) <=> AMP + Diphosphate + L-Tryptophanyl-tRNA(Trp) (R03664, EC 6.1.1.2). Catalysed by tryptophanyl-tRNA synthetase: trpS (CCHOA_09135).
L-Valine => L-Valyl-tRNA(Val). ATP + L-Valine + tRNA(Val) <=> AMP + Diphosphate + L-Valyl-tRNA(Val) (R03665, EC 6.1.1.9). Catalysed by valyl-tRNA synthetase: valS (CCHOA_08675).
L-Aspartate => L-Aspartyl-tRNA(Asp). tRNA(Asp) + L-Aspartate + ATP <=> L-Aspartyl-tRNA(Asp) + Diphosphate + AMP (R05577, EC 6.1.1.12). Catalysed by aspartyl-tRNA synthetase: aspS (CCHOA_06415).
L-Glutamate => L-Glutamyl-tRNA(Glu). tRNA(Glu) + L-Glutamate + ATP <=> L-Glutamyl-tRNA(Glu) + Diphosphate + AMP (R05578, EC 6.1.1.17). Catalysed by glutamyl-tRNA synthetase: gltX1 (CCHOA_04955), gltX2 (CCHOA_11170).
L-Serine => L-Seryl-tRNA(Sec). ATP + L-Serine + tRNA(Sec) <=> AMP + Diphosphate + L-Seryl-tRNA(Sec) (R08218, EC 6.1.1.11). Catalysed by seryl-tRNA synthetase: serS.

Other genes on the map
CCHOA_00060: tRNA-Ala [K14218]
CCHOA_02205: tRNA-Ala [K14218]
CCHOA_02210: tRNA-Ala [K14218]
CCHOA_03405: tRNA-Ala [K14218]
CCHOA_03175: tRNA-Arg [K14219]
CCHOA_04425: tRNA-Arg [K14219]
CCHOA_08840: tRNA-Arg [K14219]
CCHOA_11250: tRNA-Arg [K14219]
CCHOA_11260: tRNA-Arg [K14219]
CCHOA_08270: tRNA-Asn [K14220]
CCHOA_02070: tRNA-Asp [K14221]
CCHOA_02075: tRNA-Asp [K14221]
CCHOA_06615: tRNA-Cys [K14222]
CCHOA_03660: tRNA-Gln [K14223]
CCHOA_04960: tRNA-Gln [K14223]
CCHOA_02055: tRNA-Glu [K14224]
CCHOA_04965: tRNA-Glu [K14224]
CCHOA_00930: tRNA-Gly [K14225]
CCHOA_06610: tRNA-Gly [K14225]
CCHOA_06625: tRNA-Gly [K14225]
CCHOA_06635: tRNA-Gly [K14225]
CCHOA_08740: tRNA-Gly [K14225]
CCHOA_08860: tRNA-His [K14226]
CCHOA_00055: tRNA-Ile [K14227]
CCHOA_00135: tRNA-Ser [K14228]
CCHOA_03715: tRNA-Leu [K14228]
CCHOA_05060: tRNA-Leu [K14228]
CCHOA_05930: tRNA-Leu [K14228]
CCHOA_08935: tRNA-Leu [K14228]
CCHOA_02035: tRNA-Lys [K14229]
CCHOA_08875: tRNA-Lys [K14229]
CCHOA_02665: tRNA-Met [K14230]
CCHOA_08265: tRNA-Met [K14230]
CCHOA_10345: tRNA-Met [K14230]
CCHOA_02080: tRNA-Phe [K14231]
CCHOA_05505: tRNA-Pro [K14232]
CCHOA_08720: tRNA-Pro [K14232]
CCHOA_11020: tRNA-Pro [K14232]
CCHOA_11165: tRNA-Ser [K14233]
CCHOA_11220: tRNA-Ser [K14233]
CCHOA_11265: tRNA-Ser [K14233]
CCHOA_11275: tRNA-Ser [K14233]
CCHOA_01760: tRNA-Thr [K14234]
CCHOA_10350: tRNA-Thr [K14234]
CCHOA_10810: tRNA-Thr [K14234]
CCHOA_10340: tRNA-Trp [K14235]
CCHOA_10355: tRNA-Tyr [K14236]
CCHOA_06605: tRNA-Val [K14237]
CCHOA_06620: tRNA-Val [K14237]
CCHOA_06630: tRNA-Val [K14237]
CCHOA_08130: tRNA-Val [K14237]
